Organism: Leptidea sinapis. Proteins placed by automatic annotation (unreviewed entries).

Sub-pathway: CDP-diacylglycerol from sn-glycerol 3-phosphate
Step 3 of 3: phosphatidate cytidylyltransferase (EC 2.7.7.41). Genes: LSINAPIS_LOCUS1890 (A0A5E4PU57)
  a 1,2-diacyl-sn-glycero-3-phosphate + CTP + H(+) = a CDP-1,2-diacyl-sn-glycerol + diphosphate [RHEA:16229]

Pathway: CDP-diacylglycerol biosynthesis (phospholipid metabolism) in Leptidea sinapis.
